EMBL GEMs Thiohalospira halophila DSM 15071 HL3: Transport, Outer Membrane
Organism: Thiohalospira halophila DSM 15071 HL3
18 reactions and 8 genes.
The model file names no subsystems; reactions are grouped by the subsystem or pathway that their identifiers have in BiGG, VMH, KEGG or MetaCyc, so a group may be only a fragment of its pathway.

1. Ketogluconate transport via diffusion  extracellular to periplasm (2DHGLCNtex)
   2-Dehydro-D-gluconate [extracellular space] ⇌ 2-Dehydro-D-gluconate [periplasm]

2. 3-methylbutanoic acid transport via diffusion (extracellular to periplasm) (3MBtex)
   3-Methylbutanoic acid [extracellular space] ⇌ 3-Methylbutanoic acid [periplasm]
   Genes: WP_093427693.1

3. CHOLS LPAREN ex RPAREN (CHOLS_ex)
   Choline sulfate [extracellular space] ⇌ Choline sulfate [periplasm]
   Genes: WP_093427214.1

4. Chloramphenicol transport via TolC system (CMtpp)
   Chloramphenicol [periplasm] + H+ [periplasm] → H+ [cytosol] + Chloramphenicol [extracellular space]
   Genes: (WP_093427113.1 and WP_093427614.1 and WP_093427766.1) or (WP_093427113.1 and WP_093427614.1 and WP_093428952.1)

5. Doxorubicin transport via TolC system (DOXRBCNtpp)
   Doxorubicin [periplasm] + H+ [periplasm] → H+ [cytosol] + Doxorubicin [extracellular space]
   Genes: (WP_093427113.1 and WP_093427614.1 and WP_093427766.1) or (WP_093427113.1 and WP_093427614.1 and WP_093428952.1)

6. Fusidic acid transport via TolC system (FUSAtpp)
   Fusidic acid [periplasm] + H+ [periplasm] → H+ [cytosol] + Fusidic acid [extracellular space]
   Genes: (WP_093427113.1 and WP_093427614.1 and WP_093427766.1) or (WP_093427113.1 and WP_093427614.1 and WP_093428952.1)

7. Guanine transport via diffusion (extracellular to periplasm) (GUAtex)
   Guanine [extracellular space] ⇌ Guanine [periplasm]
   Genes: WP_093427693.1

8. 4-hydroxyphenylacetate transport via diffusion (extracellular to periplasm) (HPAtex)
   4-Hydroxyphenylacetate [extracellular space] ⇌ 4-Hydroxyphenylacetate [periplasm]
   Genes: WP_093428414.1

9. KDO(2)-lipid IV A transport via vector (periplasm to extracellular) (K2L4Atex)
   KDO(2)-lipid IV(A) [periplasm] → KDO(2)-lipid IV(A) [extracellular space]

10. Minocycline transport via TolC system (MINCYCtpp)
   H+ [periplasm] + Minocycline [periplasm] → H+ [cytosol] + Minocycline [extracellular space]
   Genes: (WP_093427113.1 and WP_093427614.1 and WP_093427766.1) or (WP_093427113.1 and WP_093427614.1 and WP_093428952.1)

11. Oxalate:Formate antiporter (extracellular to periplasm) (OXFOtex)
   Oxalate [extracellular space] ⇌ Oxalate [periplasm]
   Genes: WP_093427693.1

12. Protoheme transport irreversible out via diffusion (periplasm to extracellular) (PHEMEtiex)
   Protoheme [periplasm] → Protoheme [extracellular space]

13. Toluene  outer membrane porin transport (TOLtex)
   Toluene [extracellular space] ⇌ Toluene [periplasm]
   Genes: WP_093427693.1 or WP_093429175.1

14. Tetracycline transport via TolC system (TTRCYCtpp)
   H+ [periplasm] + Tetracycline [periplasm] → H+ [cytosol] + Tetracycline [extracellular space]
   Genes: (WP_093427113.1 and WP_093427614.1 and WP_093427766.1) or (WP_093427113.1 and WP_093427614.1 and WP_093428952.1)

15. Novobiocin transport via diffusion (extracellular to periplasm) (NOVBCNtex)
   Novobiocin [extracellular space] ⇌ Novobiocin [periplasm]
   Genes: none (spontaneous)

16. Novobiocin transport via TolC system (NOVBCNtpp)
   H+ [periplasm] + Novobiocin [periplasm] → H+ [cytosol] + Novobiocin [extracellular space]
   Genes: (WP_093427113.1 and WP_093427614.1 and WP_093427766.1) or (WP_093427113.1 and WP_093427614.1 and WP_093428952.1)

17. Rifampin transport via diffusion (extracellular to periplasm) (RFAMPtex)
   Rifampin [extracellular space] ⇌ Rifampin [periplasm]
   Genes: none (spontaneous)

18. Rifampin transport via TolC system (RFAMPtpp)
   H+ [periplasm] + Rifampin [periplasm] → H+ [cytosol] + Rifampin [extracellular space]
   Genes: (WP_093427113.1 and WP_093427614.1 and WP_093427766.1) or (WP_093427113.1 and WP_093427614.1 and WP_093428952.1)